L-homocysteine biosynthesis in Sulfobacillus thermosulfidooxidans DSM 9293

Class: Amino-acid biosynthesis. Proteins placed by automatic annotation (unreviewed entries).

Sub-pathway: L-homocysteine from S-adenosyl-L-homocysteine
Step 1 of 1: adenosylhomocysteinase (EC 3.13.2.1). Genes: SAMN00768000_2864 (A0A1W1WLC0)
  S-adenosyl-L-homocysteine + H2O = L-homocysteine + adenosine [RHEA:21708]
